Organism: Danio rerio

Inferred computationally, by protein orthology, from the curated human pathway; names of forms and residue numbers follow that pathway's proteins.

Steps in order:

Step 1: DPH2 transfers a 3-amino-3-carboxypropyl group from AdoMet to residue 715 of nascent EEF2
Inputs: SAM + Homologues of nascent EEF2
Outputs: Homologues of aminocarboxypropyl EEF2 + MTAD
Location: cytosol
Catalysed by: DPH1:DPH2:DPH3, 2-(3-amino-3-carboxypropyl)histidine synthase activity (active unit: DPH2) (EC 2.5.1.108)
Where:
  SAM = S-adenosyl-L-methionine zwitterion
  Homologues of nascent EEF2 = any of eef2l2, eef2a.1, eef2a.2, nascent EEF2 (eef2b)
  Homologues of aminocarboxypropyl EEF2 = any of eef2l2 {modified L-histidine residue at 715}, eef2a.1 {modified L-histidine residue at 715}, eef2a.2 {modified L-histidine residue at 715}, aminocarboxypropyl EEF2 (eef2b)
  aminocarboxypropyl EEF2 (eef2b): with modified L-histidine residue at 715
  MTAD = 5'-S-methyl-5'-thioadenosine
  DPH1:DPH2:DPH3 = complex of DPH2, DPH1, DPH3
References, PMID: 15485916, 20559380, 23645155, 18627462, 23971743, 24422557
Leads to: step 2

Step 2: DPH5 transfers four methyl groups from AdoMet to aminocarboxypropyl EEF2
Inputs: Homologues of aminocarboxypropyl EEF2 + 4 SAM
Outputs: 4 SAH + Homologues of Me-diphthine EEF2
Location: cytosol
Catalysed by: DPH5, diphthine methyl ester synthase activity (EC 2.1.1.314)
Where:
  SAH = S-adenosyl-L-homocysteine zwitterion
  Homologues of Me-diphthine EEF2 = any of Me-diphthine EEF2 (eef2l2), eef2a.1 {modified L-histidine residue at 715}, eef2a.2 {modified L-histidine residue at 715}, Me-diphthine EEF2 (eef2b)
  Me-diphthine EEF2 (eef2l2): with modified L-histidine residue at 715
  Me-diphthine EEF2 (eef2b): with modified L-histidine residue at 715
References, PMID: 15485916, 1508200, 3346227

Genes (8): dph1, dph2, dph3, dph5, eef2a.1, eef2a.2, eef2b, eef2l2

These steps make up the pathway: Synthesis of diphthamide-EEF2
Reactome R-DRE-5358493; GO: protein histidyl modification to diphthamide (GO:0017183)

Part of: Gamma carboxylation, hypusinylation, hydroxylation, and arylsulfatase activation

References, PMID: 721806, 15485916, 25352115, 24739148, 20040, 23468660, 164179, 23971743